Organism: Digitaria exilis
Source: MapMan bin assignment (PLAZA 5.0)

Genes assigned to this bin (4):
Dexi5A01G0007100, Dexi5B01G0007530, Dexi9A01G0005720, Dexi9B01G0005450

MapMan bin: Protein modification > targeting peptide maturation > plastid > plastidial protease (EGY)
Identifier: 18.11.3.1
Parent bin: Protein modification > targeting peptide maturation > plastid
